MapMan bin: RNA processing > mRNA sequestration > mRNA-binding regulatory factor (UBP1)
Species: Aquilegia oxysepala
Database: MapMan bin assignment (PLAZA 5.0)
Identifier: 16.8.3
Parent bin: RNA processing > mRNA sequestration

Genes assigned to this bin (2):
- Aqoxy7G01009
- Aqoxy7G02611
